Target: POLR1D
Organism: Homo sapiens
Evidence: text mining, prediction, high-throughput screens or automatic expansion of pathway diagrams; not curated as such by hand
Identifier: P0DPB5
Protein name: Protein POLR1D, isoform 2

Text-mined or predicted regulation:
1. Transcription factors without a cited paper, each regulates transcription of POLR1D: CTCF, E2F4, ETS1, FOXA1, GATA2, HNF4A, MITF, TFAP2C [PAZAR, DoRothEA confidence D]; FOS [JASPAR, PAZAR, DoRothEA confidence C]; HMGN3, KLF1, KLF5 [ReMap, DoRothEA confidence D]; ZEB1 [ENCODE-proximal]